Organism: Mycobacterium angelicum. Proteins placed by automatic annotation (unreviewed entries).

Member: apolipoprotein N-acyltransferase (EC 2.3.1.269). Genes: lnt (BST12_20070, A0A1W9ZKB2)
  N-terminal S-1,2-diacyl-sn-glyceryl-L-cysteinyl-[lipoprotein] + a glycerophospholipid = N-acyl-S-1,2-diacyl-sn-glyceryl-L-cysteinyl-[lipoprotein] + a 2-acyl-sn-glycero-3-phospholipid + H(+) [RHEA:48228]

Pathway: lipoprotein biosynthesis (N-acyl transfer) (protein modification) in Mycobacterium angelicum.
